16S rRNA modification in Isosphaera pallida ATCC 43644

Genome GCF_000186345.1 (Planctomycetota); 8 of 16 orthologous groups present.

- RsmA, 16S rRNA A1518 and A1519 N6-dimethyltransferase RsmA/KsgA/DIM1 (COG0030; EC 2.1.1.182): ISOP_RS08420 (WP_013564451.1, 325 aa)
  adenosine(1518)/adenosine(1519) in 16S rRNA + 4 S-adenosyl-L-methionine = N(6)-dimethyladenosine(1518)/N(6)-dimethyladenosine(1519) in 16S rRNA + 4 S-adenosyl-L-homocysteine + 4 H(+)
- RsmB, 16S rRNA C967 or C1407 C5-methylase, RsmB/RsmF family (COG0144; EC 2.1.1.176): ISOP_RS21050 (WP_013565197.1, 489 aa)
  cytidine(967) in 16S rRNA + S-adenosyl-L-methionine = 5-methylcytidine(967) in 16S rRNA + S-adenosyl-L-homocysteine + H(+)
- RsmD, 16S rRNA G966 N2-methylase RsmD (COG0742; EC 2.1.1.171): ISOP_RS06745 (WP_013564143.1, 209 aa)
  guanosine(966) in 16S rRNA + S-adenosyl-L-methionine = N(2)-methylguanosine(966) in 16S rRNA + S-adenosyl-L-homocysteine + H(+)
- RsmE, 16S rRNA U1498 N3-methylase RsmE (COG1385; EC 2.1.1.193): ISOP_RS15855 (WP_013565826.1, 270 aa)
  uridine(1498) in 16S rRNA + S-adenosyl-L-methionine = N(3)-methyluridine(1498) in 16S rRNA + S-adenosyl-L-homocysteine + H(+)
- RsmG, 16S rRNA G527 N7-methylase RsmG (COG0357; EC 2.1.1.170): ISOP_RS13910 (WP_244420355.1, 503 aa)
  guanosine(527) in 16S rRNA + S-adenosyl-L-methionine = N(7)-methylguanosine(527) in 16S rRNA + S-adenosyl-L-homocysteine
- RmsH, 16S rRNA C1402 N4-methylase RsmH (COG0275; EC 2.1.1.199): ISOP_RS04715 (WP_013563767.1, 309 aa)
  cytidine(1402) in 16S rRNA + S-adenosyl-L-methionine = N(4)-methylcytidine(1402) in 16S rRNA + S-adenosyl-L-homocysteine + H(+)
- RsuA, 16S rRNA U516 or 23S rRNA U2605 pseudouridylate synthase RsuA (COG1187; EC 5.4.99.19): ISOP_RS21970 (WP_013565607.1, 655 aa)
  uridine(516) in 16S rRNA = pseudouridine(516) in 16S rRNA
- YbeY, 16S rRNA maturation RNase YbeY (COG0319): ISOP_RS20655 (WP_013564158.1, 191 aa)
Not found in this genome: RsmC (COG2813), RsmI (COG0313), RimM (COG0806), IMP4 (COG2136), Nop10 (COG2260), Tsr3 (COG2042), GAR1 (COG3277), RlmE (COG0293)
